Organism: Hordeum vulgare subsp. vulgare. Proteins placed by automatic annotation (unreviewed entries).

Sub-pathway: 2-dehydro-3-deoxy-D-gluconate from pectin
Step 1 of 5: pectinesterase (EC 3.1.1.11). Genes: F2DAV0, F2DNY3, F2DQJ3, F2DW95, F2E1U7, F2E420, F2E8D5, F2EAV3, F2EAW9, F2ECU6, F2ED85, F2EET4, F2EFN5, F2EHE6, F2EHY2, F2EK96, F2ELP4, HORVU.MOREX.r3.4HG0359090 (M0V0W4), LOC123412804 (M0Y3K5), HORVU.MOREX.r3.1HG0093340 (A0A8I6W8P0), LOC123429398 (A0A8I6WA17), LOC123424969 (A0A8I6WAR1), LOC123424738 (A0A8I6WKT7), LOC123439757 (A0A8I6WR21), LOC123429500 (A0A8I6WRN0), LOC123446867 (A0A8I6WW36), LOC123429430 (A0A8I6WX73), HORVU.MOREX.r3.2HG0126350 (A0A8I6WYV2), LOC123429501 (A0A8I6X2A9), LOC123427555 (A0A8I6X6H2), LOC123412250 (A0A8I6X6N7), LOC123430370 (A0A8I6X8N1), LOC123424970 (A0A8I6XAK3), LOC123440354 (A0A8I6XAL4), HORVU.MOREX.r3.4HG0359070 (A0A8I6XE85), LOC123426775 (A0A8I6XED0), LOC123431069 (A0A8I6XR87), LOC123441175 (A0A8I6XVR3), LOC123398993 (A0A8I6XXU7), LOC123447022 (A0A8I6Y3K1), LOC123397983 (A0A8I6Y6J0), LOC123401920 (A0A8I6Y7B2), HORVU.MOREX.r3.5HG0443190 (A0A8I6Y873), LOC123407700 (A0A8I6YBL7), LOC123402985 (A0A8I6Z440), LOC123445139 (A0A8I7BAT0)
  [(1->4)-alpha-D-galacturonosyl methyl ester](n) + n H2O = [(1->4)-alpha-D-galacturonosyl](n) + n methanol + n H(+) [RHEA:22380]

Not placed at a step:
Other members. Genes: F2CSV9, F2CUH8, F2DXT8, F2E1K0, F2E4Z6, F2E9L0, F2EBU8, F2EE33, F2EG90, F2EHZ3, LOC123430122 (A0A8I6W5H7), LOC123431519 (A0A8I6WFR5), LOC123424575 (A0A8I6WNB5), HORVU.MOREX.r3.3HG0251060 (A0A8I6WQV9), HORVU.MOREX.r3.3HG0274260 (A0A8I6WS80), LOC123434788 (A0A8I6WSW8), HORVU.MOREX.r3.3HG0303230 (A0A8I6WUZ0), LOC123396634 (A0A8I6XFM8), LOC123446574 (A0A8I6XG63), LOC123440320 (A0A8I6XGG4), LOC123441480 (A0A8I6XR64), LOC123405168 (A0A8I6XSK2), LOC123411714 (A0A8I6YCQ2), LOC123411805 (A0A8I6YDJ7), LOC123410074 (A0A8I6YRH2), LOC123403422 (A0A8I6YSB0), LOC123410533 (A0A8I7BEP1)

Pathway: pectin degradation (glycan metabolism) in Hordeum vulgare subsp. vulgare.
